Tyrosine Biosynthesis (PW299580)

Organism: Lautropia mirabilis ATCC 51599
Category: Metabolic
Propagated by homology from PW000806

Proteins:
Aminotransferase

Genes in the diagram:
HMPREF0551_1398

Compounds and other labels in the diagram:
2-iminoacetate; 4-Hydroxyphenylpyruvic acid; 5'-Deoxyadenosine; Carbon dioxide; Chorismate; Hydrogen Ion; L-Glutamic acid; L-Methionine; L-Tyrosine; NAD; NADH; NADP; NADPH; O-Phosphotyrosine; Oxoglutaric acid; p-Cresol; Phosphate; Prephenate; Protein; S-Adenosylmethionine; Water

Description:
Tyrosine is one of the amino acid used in protein synthesis. The tyrosine biosynthesis pathways is connected with the chorismate biosynthesis pathway. Chorismate biosynthesis produce the chorismate, which can further be converted to prephenate by T-protein. Combined with cofactor, NAD, prephenate has been further converted to 4-Hydroxyphenylpyruvic acid by T-protein with generated NADH and carbon dioxide. Tyrosine aminotransferase catalyzes 4-Hydroxyphenylpyruvic acid to tyrosine, and also converts glutamic acid to oxoglutaric acid. Tyrosine will be further catalyzed into various molecules such as 2-iminoacetate, p-Cresol, 5'Deoxyadenosine and L-Methionine; or it will be exported from cell via the lysine exporter.